Anaplerotic Reactions in Arabia massiliensis Marseille P3078
Subsystem of EMBL GEMs Arabia massiliensis Marseille P3078, a genome-scale metabolic model of Arabia massiliensis Marseille P3078. It holds 5 reactions and 4 genes.
The model file names no subsystems; reactions are grouped by the subsystem or pathway that their identifiers have in BiGG, VMH, KEGG or MetaCyc, so a group may be only a fragment of its pathway.

1. Malic enzyme (NAD) (ME1), EC 1.1.1.39
   L-Malate + NAD+ → CO2 + NADH + Pyruvate  (cytosol)
   Genes: WP_080798509.1

2. Malic enzyme (NADP) (ME2), EC 1.1.1.40
   L-Malate + NADP+ → CO2 + NADPH + Pyruvate  (cytosol)
   Genes: WP_080798509.1

3. Inorganic diphosphatase (PPA), EC 3.6.1.1
   H2O + Diphosphate → H+ + 2 Phosphate  (cytosol)
   Genes: WP_080802153.1 or WP_080802973.1

4. Inorganic triphosphatase (PPA2), EC 3.6.1.25
   H2O + Inorganic triphosphate → H+ + Phosphate + Diphosphate  (cytosol)
   Genes: WP_080802153.1 or WP_080802973.1

5. Phosphoenolpyruvate carboxylase (PPC), EC 4.1.1.31
   CO2 + H2O + Phosphoenolpyruvate → H+ + Oxaloacetate + Phosphate  (cytosol)
   Genes: WP_080800789.1

Genes: WP_080798509.1, WP_080802153.1, WP_080802973.1, WP_080800789.1